# Carbon fixation pathways in prokaryotes - Sneathia vaginalis
KEGG pathway sns00720
Organism: Sneathia vaginalis (Prokaryotes > Bacteria > Fusobacteriota > Sneathia)
Genes are placed on KEGG's reference pathway by orthology. The organism may not use every step.
Class: Metabolism > Energy metabolism

Carbon fixation is an important pathway for autotrophs living in various environments. Plants and cyanobacteria fix CO2 as organic compounds using solar energy mainly by the reductive pentose phosphate cycle (also called Calvin cycle, Calvin-Benson cycle, or Calvin-Benson-Bassham cycle). There are, at least, five additional carbon fixation pathways known to exist in autotrophic bacteria and archaea, which differ in reducing compounds, energy source, and oxygen sensitivity of enzymes. (i) The reductive citric acid cycle (Arnon-Buchanan cycle) is found in microaerophiles and anaerobes, such as green sulfur bacteria. In one complete turn of this cycle, four molecules of CO2 are fixed by the enzymes that are sensitive to oxygen, resulting in the production of one molecule of oxaloacetate, which is itself an intermediate of the cycle. (ii) The reductive acetyl-CoA pathway (Wood-Ljungdahl pathway) is found in strictly anaerobic bacteria and archaea (Proteobacteria, Planctomycetes, Spirochaetes, and Euryarchaeota), some of which are methane-forming. A bifunctional enzyme, carbon monoxide dehydrogenase/acetyl-CoA synthase, catalyzes the reactions from CO2 to CO and from CO2 to a methyl group, and then to generate acetyl-CoA. (iii) The 3-hydroxypropionate bicycle is found in some green non-sulphur bacteria of the family Chloroflexaceae. In one complete turn of this bicycle, three molecules of bicarbonate are converted into one molecule of pyruvate. In addition, this bicycle provides the secondary benefit of useful intermediates for biosynthesis: acetyl-CoA, glyoxylate, and succinyl-CoA. (iv) The hydroxypropionate-hydroxybutyrate cycle is found in aerobic Crenarchaeota, Acidianus, Metallosphaera, and Sulfolobales. Some of the intermediates and the carboxylation reactions are the same as in the 3-hydroxypropionate bicycle. One complete turn of this cycle generates two molecules of acetyl-CoA, one of which is reutilized in the the cycle and the other is removed for cell material biosynthesis. (v) The dicarboxylate-hydroxybutyrate cycle was named after its intermediates: succinate (a kind of dicarboxylate) and hydroxybutyrate. This cycle has been found only in Ignicoccus hospitals, a strictly anaerobic hyperthermophilic archaea. Recent genome study suggests that this cycle may exist in Desulfurococcales (to which Ignicoccus belongs) and Thermoproteales (a taxon close to the origin of archaea). The first half of the cycle, from acetyl-CoA to succinate-CoA, corresponds to the reductive citric acid cycle and the latter half of the cycle, from succinate-CoA to two molecules of acetyl-CoA, corresponds to the hydroxypropionate-hydroxybutyrate cycle.

Phosphate acetyltransferase-acetate kinase pathway, acetyl-CoA => acetate (module M00579, complete in this genome):
Step 1: Acetyl-CoA <=> Acetyl phosphate. Acetyl-CoA + Orthophosphate <=> CoA + Acetyl phosphate (R00230, EC 2.3.1.8). Catalysed by phosphate acetyltransferase: VC03_05385.
Step 2: Acetyl phosphate <=> Acetate. ATP + Acetate <=> ADP + Acetyl phosphate (R00315, EC 2.7.2.1). Catalysed by acetate kinase: VC03_05150, VC03_05390.

Further reactions:
  Acetoacetyl-CoA => Acetyl-CoA. 2 Acetyl-CoA <=> CoA + Acetoacetyl-CoA (R00238, EC 2.3.1.9). Catalysed by acetyl-CoA C-acetyltransferase: VC03_01120.
  Acetyl-CoA => Pyruvate. 2 Reduced ferredoxin + Acetyl-CoA + CO2 + 2 H+ <=> 2 Oxidized ferredoxin + Pyruvate + CoA (R01196, EC 1.2.7.1). Catalysed by pyruvate-ferredoxin/flavodoxin oxidoreductase: VC03_03425.
  Acetyl-CoA => Pyruvate. Pyruvate + CoA + Oxidized flavodoxin <=> Acetyl-CoA + CO2 + Reduced flavodoxin (R10866, EC 1.2.8.1). Catalysed by pyruvate-ferredoxin/flavodoxin oxidoreductase: VC03_03425.
  Phosphoenolpyruvate => Oxaloacetate. Orthophosphate + Oxaloacetate <=> H2O + Phosphoenolpyruvate + CO2 (R00345, EC 4.1.1.31). Catalysed by phosphoenolpyruvate carboxylase: VC03_05060.
  Formate + Tetrahydrofolate => 10-Formyltetrahydrofolate. Tetrahydrofolate + Formate + ATP <=> ADP + Orthophosphate + 10-Formyltetrahydrofolate (R00943, EC 6.3.4.3). Catalysed by formate--tetrahydrofolate ligase: VC03_00800.
  10-Formyltetrahydrofolate => 5,10-Methenyltetrahydrofolate. 5,10-Methenyltetrahydrofolate + H2O <=> 10-Formyltetrahydrofolate + H+ (R01655, EC 3.5.4.9). Catalysed by methylenetetrahydrofolate dehydrogenase (NADP+) / methenyltetrahydrofolate cyclohydrolase: VC03_03570.
  5,10-Methenyltetrahydrofolate => 5,10-Methylenetetrahydrofolate. 5,10-Methylenetetrahydrofolate + NADP+ <=> 5,10-Methenyltetrahydrofolate + NADPH (R01220, EC 1.5.1.5). Catalysed by methylenetetrahydrofolate dehydrogenase (NADP+) / methenyltetrahydrofolate cyclohydrolase: VC03_03570.

Compounds on the reference map, across all species:
CO2; Pyruvate; Acetyl-CoA; 2-Oxoglutarate; Acetate; Oxaloacetate; Succinate; Glyoxylate; Formate; Phosphoenolpyruvate; Malonyl-CoA; Succinyl-CoA; Propanoyl-CoA; Tetrahydrofolate; Fumarate; 5,10-Methylenetetrahydrofolate; (S)-Malate; Citrate; 3-Oxopropanoate; Acetyl phosphate; Succinate semialdehyde; 10-Formyltetrahydrofolate; CO; HCO3-; Isocitrate; Acetoacetyl-CoA; cis-Aconitate; 5-Methyltetrahydrofolate; 5,10-Methenyltetrahydrofolate; (3S)-Citryl-CoA; (S)-Methylmalonyl-CoA; Crotonoyl-CoA; Propenoyl-CoA; 4-Hydroxybutanoic acid; (3S)-Citramalyl-CoA; 3-Hydroxypropanoate; (S)-3-Hydroxybutanoyl-CoA; (R)-Methylmalonyl-CoA; L-Malyl-CoA; 3-Hydroxypropionyl-CoA; L-erythro-3-Methylmalyl-CoA; 2-Methylfumaryl-CoA; 4-Hydroxybutyryl-CoA; 3-Methylfumaryl-CoA

Modules complete in this genome:
  Phosphate acetyltransferase-acetate kinase pathway, acetyl-CoA => acetate (M00579)

Related pathways:
  Carbon fixation by Calvin cycle
